Protein neddylation in Sesamum indicum

Class: Protein modification. Proteins placed by automatic annotation (unreviewed entries).

Other members. Genes: LOC105162627 (A0A6I9TE92), LOC105171382 (A0A6I9U2J2)
